Inorganic Ion Transport and Metabolism in Hymenobacter sedentarius DG5B
Subsystem of EMBL GEMs Hymenobacter sedentarius DG5B, a genome-scale metabolic model of Hymenobacter sedentarius DG5B. It holds 36 reactions and 14 genes.
The model file names no subsystems; reactions are grouped by the subsystem or pathway that their identifiers have in BiGG, VMH, KEGG or MetaCyc, so a group may be only a fragment of its pathway.

reaction | equation | compartment | EC | gene rule | PMID
CLt3_2pp: Chloride transport out via proton antiport (2:1) (periplasm) | H+ [cytosol] + 2 Chloride [periplasm] => 2 Chloride [cytosol] + H+ [periplasm] | several | - | WP_071885906.1 | -
COBALT2abcpp: Cobalt (Co+2) ABC transporter (periplasm) | ATP [cytosol] + Co2+ [cytosol] + H2O [cytosol] => ADP [cytosol] + H+ [cytosol] + Phosphate [cytosol] + Co2+ [periplasm] | several | - | WP_068191569.1 | -
COBALT2t3pp: Cobalt (Co+2) transport out via proton antiport (periplasm) | Co2+ [cytosol] + H+ [periplasm] => H+ [cytosol] + Co2+ [periplasm] | several | - | WP_068190353.1 | -
CU1Opp: Cuprous Oxidase (Cu+1) | 4 Cu+ + 4 H+ + O2 => 4 Cu2+ + 2 H2O | periplasm | 1.16.3 | - | -
CU2tpp: Copper transport in via permease (no H+) | Cu2+ [periplasm] => Cu2+ [cytosol] | several | - | - | -
CU2abcpp: Copper (Cu+2) ABC transporter (periplasm) | ATP [cytosol] + Cu2+ [cytosol] + H2O [cytosol] => ADP [cytosol] + H+ [cytosol] + Phosphate [cytosol] + Cu2+ [periplasm] | several | 3.6.3.4 | WP_068191569.1 | -
FDMO: FMNH2-dependent monooxygenase | Reduced FMN + Isethionic acid + O2 => FMN + Glycolaldehyde + H+ + H2O + Sulfite | cytosol | 1.14.14.5 | WP_068193975.1 | -
FDMO2: FMNH2-dependent monooxygenase (methanesulfonate) | Reduced FMN + Methanesulfonate + O2 => Formaldehyde + FMN + H+ + H2O + Sulfite | cytosol | 1.14.14.5 | WP_068193975.1 | -
FDMO3: FMNH2-dependent monooxygenase (ethanesulfonate) | Ethanesulfonate + Reduced FMN + O2 => Acetaldehyde + FMN + H+ + H2O + Sulfite | cytosol | - | WP_068193975.1 | -
FDMO4: FMNH2-dependent monooxygenase (butanesulfonate) | Butanesulfonate + Reduced FMN + O2 => Butanal + FMN + H+ + H2O + Sulfite | cytosol | 1.14.14.5 | WP_068193975.1 | -
FDMO6: FMNH2-dependent monooxygenase (sulfoacetate) | Reduced FMN + O2 + Sulfoacetate => FMN + Glyoxylate + H+ + H2O + Sulfite | cytosol | - | WP_068193975.1 | -
FE2abcpp: Iron (II) transport via ABC system (periplasm) | ATP [cytosol] + H2O [cytosol] + Fe2+ [periplasm] => ADP [cytosol] + Fe2+ [cytosol] + H+ [cytosol] + Phosphate [cytosol] | several | - | WP_068189277.1 or WP_068198795.1 | -
FE2t2pp: Iron (II) transport in via proton symport (periplasm) | Fe2+ [periplasm] + H+ [periplasm] => Fe2+ [cytosol] + H+ [cytosol] | several | - | WP_068189787.1 | -
FEENTERabcpp: Fe-enterobactin transport via ABC system (periplasm) | ATP [cytosol] + H2O [cytosol] + Fe-enterobactin [periplasm] => ADP [cytosol] + Fe-enterobactin [cytosol] + H+ [cytosol] + Phosphate [cytosol] | several | 3.6.3.34 | - | -
FEENTERR1: Fe-enterobactin reduction (Fe(III)-unloading) | FADH2 + 2 Fe-enterobactin => 2 Enterochelin + FAD + 2 Fe2+ + 2 H+ | cytosol | - | - | -
ENTERGLCT1: Glycosyl transferase | Enterochelin + UDPglucose => H+ + UDP + Enterobactin monoglycosylated | cytosol | - | - | -
ENTERGLCT2: Glycosyl transferase | UDPglucose + Enterobactin monoglycosylated => H+ + UDP + Salmochelin-S4 | cytosol | - | - | -
Kt2pp: Potassium transport in via proton symport (periplasm) | H+ [periplasm] + Potassium [periplasm] => H+ [cytosol] + Potassium [cytosol] | several | - | WP_068194739.1 or WP_082685296.1 | -
MG2uabcpp: Magnesium (Mg+2) ABC transporter (ubtake, periplasm) | ATP [cytosol] + H2O [cytosol] + Magnesium [periplasm] => ADP [cytosol] + H+ [cytosol] + Magnesium [cytosol] + Phosphate [cytosol] | several | 3.6.3.2 | WP_068190126.1 or WP_071885960.1 | -
MN2t3pp: Manganese (Mn+2) transport out via proton antiport (periplasm) | Mn2+ [cytosol] + H+ [periplasm] => H+ [cytosol] + Mn2+ [periplasm] | several | - | WP_068190353.1 | -
MOBDabcpp: Molybdate transport via ABC system (periplasm) | ATP [cytosol] + H2O [cytosol] + Molybdate [periplasm] => ADP [cytosol] + H+ [cytosol] + Molybdate [cytosol] + Phosphate [cytosol] | several | 3.6.3.29 | - | -
NAt3pp: Sodium transport out via proton antiport (cytoplasm to periplasm) | Sodium [cytosol] + H+ [periplasm] => H+ [cytosol] + Sodium [periplasm] | several | - | WP_068193702.1 | -
NH4tpp: Ammonia reversible transport (periplasm) | Ammonium [periplasm] <=> Ammonium [cytosol] | several | - | none (spontaneous) | -
NI2abcpp: Nickle (Ni+2) ABC transporter (periplasm) | ATP [cytosol] + H2O [cytosol] + Nickel [cytosol] => ADP [cytosol] + H+ [cytosol] + Phosphate [cytosol] + Nickel [periplasm] | several | 3.6.3.24 | WP_068191569.1 | -
NI2t3pp: Nickle (Ni+2) transport out via proton antiport (periplasm) | Nickel [cytosol] + H+ [periplasm] => H+ [cytosol] + Nickel [periplasm] | several | - | WP_068190353.1 | -
NO3t7pp: Nitrate transport in via nitrite antiport (periplasm) | Nitrite [cytosol] + Nitrate [periplasm] => Nitrate [cytosol] + Nitrite [periplasm] | several | - | - | -
O2tpp: O2 transport via diffusion (periplasm) | O2 [periplasm] <=> O2 [cytosol] | several | - | none (spontaneous) | -
PIt2rpp: Phosphate reversible transport via symport (periplasm) | H+ [periplasm] + Phosphate [periplasm] <=> H+ [cytosol] + Phosphate [cytosol] | several | - | WP_068190468.1 | -
SALCHS4tex: Salmochelin S4 transport secretion periplasm | H+ [periplasm] + Salmochelin-S4 [periplasm] => H+ [cytosol] + Salmochelin-S4 [extracellular space] | several | - | - | -
SO4t2pp: Sulfate transport in via proton symport (periplasm to cytoplasm) | H+ [periplasm] + Sulfate [periplasm] => H+ [cytosol] + Sulfate [cytosol] | several | - | - | -
CD2abcpp: Cadmium (Cd+2) ABC transporter (periplasm) | ATP [cytosol] + Cadmium [cytosol] + H2O [cytosol] => ADP [cytosol] + H+ [cytosol] + Phosphate [cytosol] + Cadmium [periplasm] | several | 3.6.3.46 | WP_068191569.1 | -
CD2tpp: Cadmium (+2) transport in via permease (no H+) | Cadmium [periplasm] => Cadmium [cytosol] | several | - | - | -
CD2t3pp: Cadmium (Cd+2) transport out via proton antiport (periplasm) | Cadmium [cytosol] + H+ [periplasm] => H+ [cytosol] + Cadmium [periplasm] | several | - | WP_068190353.1 | -
ZN2abcpp: Zinc (Zn+2) ABC transporter, efflux (periplasm) | ATP [cytosol] + H2O [cytosol] + Zinc [cytosol] => ADP [cytosol] + H+ [cytosol] + Phosphate [cytosol] + Zinc [periplasm] | several | 3.6.3.5 | WP_068191569.1 or WP_068193518.1 | -
ZN2tpp: Zinc transport in via permease (no H+) | Zinc [periplasm] => Zinc [cytosol] | several | - | - | -
ZN2t3pp: Zinc (Zn+2) transport out via proton antiport (periplasm) | Zinc [cytosol] + H+ [periplasm] => H+ [cytosol] + Zinc [periplasm] | several | - | WP_068190353.1 | -

Genes: WP_068191569.1, WP_068190353.1, WP_071885906.1, WP_068193975.1, WP_068189277.1, WP_068198795.1, WP_068189787.1, WP_068194739.1, WP_082685296.1, WP_068190126.1, WP_071885960.1, WP_068193702.1, WP_068190468.1, WP_068193518.1